Organism: Homo sapiens
Evidence: text mining, prediction, high-throughput screens or automatic expansion of pathway diagrams; not curated as such by hand

Text-mined or predicted regulation:
Transcription factors without a cited paper, each regulates transcription of [this gene product]: ATF3, SIX5 [ENCODE-proximal]; CTCF, E2F4, ETS1, TFAP2C [PAZAR, DoRothEA confidence D]; THAP11 [ReMap, DoRothEA confidence D]

Intercellular roles and location: intracellular

Target: ZNF133
Identifier: P52736
Protein name: Zinc finger protein 133